Organism: Stenotrophomonas koreensis. Proteins placed by automatic annotation (unreviewed entries).

Sub-pathway: L-isoleucine from 2-oxobutanoate
Step 1 of 4: acetolactate synthase (EC 2.2.1.6). Genes: ABB25_11555 (A0A0R0BPY5)
  2 pyruvate + H(+) = (2S)-2-acetolactate + CO2 [RHEA:25249]
Step 2 of 4: ketol-acid reductoisomerase (NADP(+)) (EC 1.1.1.86); ketol-acid reductoisomerase [NAD(P)(+)] (EC 1.1.1.383). Genes: ilvC (ABB25_11550, A0A0R0BES9)
  (2R)-2,3-dihydroxy-3-methylbutanoate + NADP(+) = (2S)-2-acetolactate + NADPH + H(+) [RHEA:22068]
  (2R,3R)-2,3-dihydroxy-3-methylpentanoate + NADP(+) = (S)-2-ethyl-2-hydroxy-3-oxobutanoate + NADPH + H(+) [RHEA:13493]
Step 3 of 4: dihydroxy-acid dehydratase (EC 4.2.1.9). Genes: ilvD (ABB25_06380, A0A0R0BW53)
  (2R,3R)-2,3-dihydroxy-3-methylpentanoate = (S)-3-methyl-2-oxopentanoate + H2O [RHEA:27694]
  (2R)-2,3-dihydroxy-3-methylbutanoate = 3-methyl-2-oxobutanoate + H2O [RHEA:24809]
Step 4 of 4: branched-chain-amino-acid transaminase (EC 2.6.1.42). Genes: ABB25_12835 (A0A0R0BLK8)
  L-isoleucine + 2-oxoglutarate = (S)-3-methyl-2-oxopentanoate + L-glutamate [RHEA:24801]
  L-valine + 2-oxoglutarate = 3-methyl-2-oxobutanoate + L-glutamate [RHEA:24813]
  L-leucine + 2-oxoglutarate = 4-methyl-2-oxopentanoate + L-glutamate [RHEA:18321]

Pathway: L-isoleucine biosynthesis (amino-acid biosynthesis) in Stenotrophomonas koreensis.
